A KEGG organism pathway
Organism: Pelagibacterium flavum (Prokaryotes > Bacteria > Alphaproteobacteria > Pelagibacterium)
The steps and any description are KEGG's general ones. This genome's genes are matched to them by orthology.

[Genes]
* OF122_08415: flagellar hook-basal body complex protein FliE [K02408]
* fliF (OF122_04780): flagellar basal-body MS-ring/collar protein FliF [K02409]
* fliG (OF122_04775): flagellar motor switch protein FliG [K02410]
* OF122_04770: FliH/SctL family protein [K02411]
* fliI (OF122_04705): flagellar protein export ATPase FliI [K02412; EC 7.4.2.8]
* fliJ (OF122_04700): flagellar export protein FliJ [K02413]
* OF122_08370: flagellar basal body-associated FliL family protein [K02415]
* fliM (OF122_08375): flagellar motor switch protein FliM [K02416]
* fliN (OF122_04765): flagellar motor switch protein FliN [K02417]
* OF122_09520: FliM/FliN family flagellar motor switch protein [K02417]
* fliP (OF122_08395): flagellar type III secretion system pore protein FliP [K02419]
* fliQ (OF122_08420): flagellar biosynthesis protein FliQ [K02420]
* fliR (OF122_08425): flagellar biosynthetic protein FliR [K02421]
* flhA (OF122_04755): flagellar biosynthesis protein FlhA [K02400]
* flhB (OF122_08430): flagellar biosynthesis protein FlhB [K02401]
* flgA (OF122_08355): flagellar basal body P-ring formation chaperone FlgA [K02386]
* flgB (OF122_08405): flagellar basal body rod protein FlgB [K02387]
* flgC (OF122_08410): flagellar basal body rod protein FlgC [K02388]
* OF122_04790: flagellar hook assembly protein FlgD [K02389]
* OF122_08270: flagellar hook-basal body complex protein [K02390]
* flgF (OF122_08365): flagellar basal-body rod protein FlgF [K02391]
* flgG (OF122_08360): flagellar basal-body rod protein FlgG [K02392]
* flgH (OF122_08350): flagellar basal body L-ring protein FlgH [K02393]
* OF122_08320: flagellar basal body P-ring protein FlgI [K02394]
* OF122_08315: rod-binding protein [K02395]
* flgK (OF122_08275): flagellar hook-associated protein FlgK [K02396]
* OF122_08280: hypothetical protein [K02397]
* OF122_08300: flagellin [K02406]
* motA (OF122_10550): flagellar motor stator protein MotA [K02556]
* OF122_04380: peptidoglycan -binding protein [K02557]
* OF122_10545: OmpA family protein [K02557]
* rpoD (OF122_06385): RNA polymerase sigma factor RpoD [K03086]
* rpoN (OF122_19595): RNA polymerase factor sigma-54 [K03092]
* OF122_04760: sigma-54 dependent transcriptional regulator [K10943]

This pathway is Flagellar assembly - Pelagibacterium flavum.
KEGG pathway pem02040
Class: Cellular Processes > Cell motility
